Polyketide sugar unit biosynthesis - Alcaligenes sp. NLF5-7
KEGG pathway alcn00523
Organism: Alcaligenes sp. NLF5-7 (Prokaryotes > Bacteria > Betaproteobacteria > Alcaligenes)
Projected from a reference pathway through KEGG orthologs, so not all of it need apply to this organism.
Only part of this genome's gene assignments is listed here.
Class: Metabolism > Metabolism of terpenoids and polyketides

dTDP-L-Rha biosynthesis, Glc-1P => dTDP-L-Rha (module M00793, complete in this genome):
1) D-Glucose 1-phosphate => dTDP-glucose. dTTP + D-Glucose 1-phosphate <=> Diphosphate + dTDP-glucose (R02328, EC 2.7.7.24). Catalysed by glucose-1-phosphate thymidylyltransferase: rfbA (MID00_10085).
2) dTDP-glucose => dTDP-4-oxo-6-deoxy-D-glucose. dTDP-glucose <=> dTDP-4-oxo-6-deoxy-D-glucose + H2O (R06513, EC 4.2.1.46). Catalysed by dTDP-glucose 4,6-dehydratase: rfbB (MID00_10090).
3) dTDP-4-oxo-6-deoxy-D-glucose <=> dTDP-4-dehydro-beta-L-rhamnose (R06514, EC 5.1.3.13). Catalysed by dTDP-4-dehydrorhamnose 3,5-epimerase: rfbC (MID00_10080).
4) dTDP-4-dehydro-beta-L-rhamnose => dTDP-L-rhamnose. dTDP-L-rhamnose + NADP+ <=> dTDP-4-dehydro-beta-L-rhamnose + NADPH + H+ (R02777, EC 1.1.1.133). Catalysed by dTDP-4-dehydrorhamnose reductase: rfbD (MID00_10075).

Modules complete in this genome:
- dTDP-L-Rha biosynthesis, Glc-1P => dTDP-L-Rha (M00793)
